Pentose phosphate pathway in Steroidobacter denitrificans DSM 18526

Genome GCF_001579945.1 (Gammaproteobacteria); 6 of 8 orthologous groups present.

- Zwf, Glucose-6-phosphate dehydrogenase (COG0364; EC 1.1.1.49): ACG33_RS00895 (WP_066917945.1, 486 aa)
- Pgl, 6-phosphogluconolactonase (COG0363; EC 3.1.1.31): ACG33_RS00900 (WP_066917946.1, 235 aa)
- Rpe, Ribulose-5-phosphate 3-epimerase (COG0036; EC 5.1.3.1): ACG33_RS05995 (WP_157071847.1, 228 aa)
- RpiA, Ribose 5-phosphate isomerase A (COG0120; EC 5.3.1.6): ACG33_RS06070 (WP_066919582.1, 219 aa)
- TktA, Transketolase (COG0021; EC 2.2.1.1): ACG33_RS03105 (WP_157071838.1, 664 aa)
- TalB, Transaldolase (COG0176; EC 2.2.1.2): ACG33_RS05500 (WP_066922852.1, 384 aa)
Not found in this genome: Gnd (COG0362), RpiB (COG0698)
